Organism: Cucumis sativus L.
Source: MapMan bin assignment (PLAZA 5.0)

Assembly and nuclear import (5):
CsaV3_7G027190, CsaV3_2G007140, CsaV3_4G002430, CsaV3_4G035080, CsaV3_2G009980

Phosphorylation/dephosphorylation (9):
CsaV3_4G017320 CsaV3_3G042560 CsaV3_6G013630 CsaV3_6G051420 CsaV3_6G049980 CsaV3_1G046690 CsaV3_2G025450 CsaV3_5G040120 CsaV3_4G026160

Initiation (29):
CsaV3_1G003510, CsaV3_1G003600, CsaV3_1G004160, CsaV3_1G029180, CsaV3_1G046480, CsaV3_2G003190, CsaV3_2G009350, CsaV3_2G029190, CsaV3_2G033350, CsaV3_2G033370, CsaV3_3G003270, CsaV3_3G006700, CsaV3_3G021060, CsaV3_3G021080, CsaV3_3G028740, CsaV3_4G006050, CsaV3_4G017750, CsaV3_4G027560, CsaV3_4G028940, CsaV3_5G002620, CsaV3_5G005370, CsaV3_5G025800, CsaV3_5G029530, CsaV3_6G016600, CsaV3_6G038670,
CsaV3_6G042870, CsaV3_6G050060, CsaV3_7G010010, CsaV3_7G028200

Co-activation (69):
CsaV3_1G000500, CsaV3_1G006480, CsaV3_1G012140, CsaV3_1G014270, CsaV3_1G014760, CsaV3_1G015550, CsaV3_1G036430, CsaV3_1G040680, CsaV3_1G041520, CsaV3_1G041680, CsaV3_1G046300, CsaV3_2G001190, CsaV3_2G003240, CsaV3_2G004140, CsaV3_2G014570, CsaV3_2G019680, CsaV3_2G028360, CsaV3_2G031400, CsaV3_3G000870, CsaV3_3G003450, CsaV3_3G004570, CsaV3_3G008910, CsaV3_3G023410, CsaV3_3G030270, CsaV3_3G030520,
CsaV3_3G035930, CsaV3_3G037930, CsaV3_3G039870, CsaV3_3G040050, CsaV3_3G041120, CsaV3_3G042890, CsaV3_3G043850, CsaV3_3G047090, CsaV3_3G049350, CsaV3_4G000450, CsaV3_4G000480, CsaV3_4G004400, CsaV3_4G017560, CsaV3_4G024350, CsaV3_4G031270, CsaV3_4G031690, CsaV3_4G036430, CsaV3_4G036640, CsaV3_5G026740, CsaV3_5G028240, CsaV3_5G034050, CsaV3_5G038530, CsaV3_5G040100, CsaV3_6G004200, CsaV3_6G018520,
CsaV3_6G032220, CsaV3_6G036860, CsaV3_6G037540, CsaV3_6G039100, CsaV3_6G039860, CsaV3_6G040610, CsaV3_6G047010, CsaV3_6G047090, CsaV3_6G052930, CsaV3_7G003000, CsaV3_7G005510, CsaV3_7G006140, CsaV3_7G021180, CsaV3_7G026510, CsaV3_7G027100, CsaV3_7G029840, CsaV3_7G034240, CsaV3_7G034430, CsaV3_7G034500

Elongation (20):
CsaV3_1G000820, CsaV3_1G005900, CsaV3_1G040710, CsaV3_1G040850, CsaV3_2G009910, CsaV3_3G013130, CsaV3_3G020280, CsaV3_3G020290, CsaV3_3G048800, CsaV3_4G005020, CsaV3_5G006400, CsaV3_5G026400, CsaV3_5G034620, CsaV3_6G002370, CsaV3_6G012570, CsaV3_6G031000, CsaV3_6G032530, CsaV3_6G033610, CsaV3_6G044840, CsaV3_7G035280

Termination (8):
CsaV3_1G029920, CsaV3_2G002770, CsaV3_3G012560, CsaV3_3G015890, CsaV3_3G022220, CsaV3_3G042080, CsaV3_5G025720, CsaV3_7G033630

Upstream pausing (1):
CsaV3_3G046670

MapMan bin: RNA biosynthesis > RNA polymerase II-dependent transcription
Identifier: 15.3
Parent bin: RNA biosynthesis
Child terms with annotated genes: RNA biosynthesis > RNA polymerase II-dependent transcription > RNA polymerase-II assembly and nuclear import (5); RNA biosynthesis > RNA polymerase II-dependent transcription > RNA polymerase-II phosphorylation/dephosphorylation (9); RNA biosynthesis > RNA polymerase II-dependent transcription > transcription initiation (29); RNA biosynthesis > RNA polymerase II-dependent transcription > transcription co-activation (69); RNA biosynthesis > RNA polymerase II-dependent transcription > transcription elongation (20); RNA biosynthesis > RNA polymerase II-dependent transcription > transcription termination (8); RNA biosynthesis > RNA polymerase II-dependent transcription > upstream transcription pausing (1)
